Organism: Mycolicibacterium chubuense. Proteins placed by automatic annotation (unreviewed entries).

Sub-pathway: succinyl-CoA from propanoyl-CoA
Step 3 of 3: methylmalonyl-CoA mutase (EC 5.4.99.2). Genes: mutA (MCHUDSM44219_01866, A0A0J6WHL0)
  (R)-methylmalonyl-CoA = succinyl-CoA [RHEA:22888]

Pathway: propanoyl-CoA degradation (metabolic intermediate metabolism) in Mycolicibacterium chubuense.
